Glycogen biosynthesis in Chitinophaga flava

Class: Glycan biosynthesis. Proteins placed by automatic annotation (unreviewed entries).

Member: starch synthase (EC 2.4.1.21). Genes: glgA (DF182_24635, A0A365XTI6)
  [(1->4)-alpha-D-glucosyl](n) + ADP-alpha-D-glucose = [(1->4)-alpha-D-glucosyl](n+1) + ADP + H(+) [RHEA:18189]
Other members. Genes: glgB (DF182_02705, A0A365XZ69)
